Iron-sulfur cluster biosynthesis in Chromobacterium alticapitis

Class: Cofactor biosynthesis. Proteins placed by automatic annotation (unreviewed entries).

Member: cysteine desulfurase (EC 2.8.1.7). Genes: iscS (C2I19_06410, A0A2S5DIH8)
  (sulfur carrier)-H + L-cysteine = (sulfur carrier)-SH + L-alanine [RHEA:43892]
